Fatty acid degradation - Oceaniradius stylonematis
KEGG pathway ost00071
Organism: Oceaniradius stylonematis (Prokaryotes > Bacteria > Alphaproteobacteria > Oceaniradius)
Genes are placed on KEGG's reference pathway by orthology. The organism may not use every step.
Class: Metabolism > Lipid metabolism

beta-Oxidation (module M00087, partly present)
1. Palmitoyl-CoA => trans-Hexadec-2-enoyl-CoA. Palmitoyl-CoA + FAD <=> trans-Hexadec-2-enoyl-CoA + FADH2 (R01279, EC 1.3.8.7, 1.3.8.8). Catalysed by acyl-CoA dehydrogenase: ABWH87_06560, ABWH87_13140; long-chain-acyl-CoA dehydrogenase: ABWH87_01665.
2. trans-Hexadec-2-enoyl-CoA <=> (S)-3-Hydroxyhexadecanoyl-CoA. (S)-3-Hydroxyhexadecanoyl-CoA <=> trans-Hexadec-2-enoyl-CoA + H2O (R04738, EC 4.2.1.17). Catalysed by enoyl-CoA hydratase: ABWH87_02290; 3-hydroxyacyl-CoA dehydrogenase / enoyl-CoA hydratase / 3-hydroxybutyryl-CoA epimerase: ABWH87_00420.
3. (S)-3-Hydroxyhexadecanoyl-CoA <=> 3-Oxopalmitoyl-CoA. (S)-3-Hydroxyhexadecanoyl-CoA + NAD+ <=> 3-Oxopalmitoyl-CoA + NADH + H+ (R04737, EC 1.1.1.35). Catalysed by 3-hydroxyacyl-CoA dehydrogenase / enoyl-CoA hydratase / 3-hydroxybutyryl-CoA epimerase: ABWH87_00420; 3-hydroxyacyl-CoA dehydrogenase: ABWH87_10245, ABWH87_13170.
4. 3-Oxopalmitoyl-CoA <=> Tetradecanoyl-CoA + Acetyl-CoA. Reaction R03991. No gene is listed for this step.
5. Tetradecanoyl-CoA => trans-Tetradec-2-enoyl-CoA. Tetradecanoyl-CoA + FAD <=> trans-Tetradec-2-enoyl-CoA + FADH2 (R03990, EC 1.3.8.7, 1.3.8.8). Catalysed by acyl-CoA dehydrogenase: ABWH87_06560, ABWH87_13140; long-chain-acyl-CoA dehydrogenase: ABWH87_01665.
6. trans-Tetradec-2-enoyl-CoA <=> (S)-3-Hydroxytetradecanoyl-CoA. (S)-3-Hydroxytetradecanoyl-CoA <=> trans-Tetradec-2-enoyl-CoA + H2O (R04740, EC 4.2.1.17). Catalysed by enoyl-CoA hydratase: ABWH87_02290; 3-hydroxyacyl-CoA dehydrogenase / enoyl-CoA hydratase / 3-hydroxybutyryl-CoA epimerase: ABWH87_00420.
7. (S)-3-Hydroxytetradecanoyl-CoA <=> 3-Oxotetradecanoyl-CoA. (S)-3-Hydroxytetradecanoyl-CoA + NAD+ <=> 3-Oxotetradecanoyl-CoA + NADH (R04739, EC 1.1.1.35). Catalysed by 3-hydroxyacyl-CoA dehydrogenase / enoyl-CoA hydratase / 3-hydroxybutyryl-CoA epimerase: ABWH87_00420; 3-hydroxyacyl-CoA dehydrogenase: ABWH87_10245, ABWH87_13170.
8. 3-Oxotetradecanoyl-CoA <=> Lauroyl-CoA + Acetyl-CoA. Reaction R03858. No gene is listed for this step.
9. Lauroyl-CoA => 2-trans-Dodecenoyl-CoA. Lauroyl-CoA + FAD <=> 2-trans-Dodecenoyl-CoA + FADH2 (R03857, EC 1.3.8.7, 1.3.8.8). Catalysed by acyl-CoA dehydrogenase: ABWH87_06560, ABWH87_13140; long-chain-acyl-CoA dehydrogenase: ABWH87_01665.
10. 2-trans-Dodecenoyl-CoA <=> (S)-3-Hydroxydodecanoyl-CoA. (S)-3-Hydroxydodecanoyl-CoA <=> 2-trans-Dodecenoyl-CoA + H2O (R04170, EC 4.2.1.17). Catalysed by enoyl-CoA hydratase: ABWH87_02290; 3-hydroxyacyl-CoA dehydrogenase / enoyl-CoA hydratase / 3-hydroxybutyryl-CoA epimerase: ABWH87_00420.
11. (S)-3-Hydroxydodecanoyl-CoA <=> 3-Oxododecanoyl-CoA. (S)-3-Hydroxydodecanoyl-CoA + NAD+ <=> 3-Oxododecanoyl-CoA + NADH + H+ (R04741, EC 1.1.1.35). Catalysed by 3-hydroxyacyl-CoA dehydrogenase / enoyl-CoA hydratase / 3-hydroxybutyryl-CoA epimerase: ABWH87_00420; 3-hydroxyacyl-CoA dehydrogenase: ABWH87_10245, ABWH87_13170.
12. 3-Oxododecanoyl-CoA <=> Decanoyl-CoA + Acetyl-CoA. Reaction R04742. No gene is listed for this step.
13. Decanoyl-CoA => trans-Dec-2-enoyl-CoA. Decanoyl-CoA + FAD <=> trans-Dec-2-enoyl-CoA + FADH2 (R04754, EC 1.3.8.7, 1.3.8.8). Catalysed by acyl-CoA dehydrogenase: ABWH87_06560, ABWH87_13140; long-chain-acyl-CoA dehydrogenase: ABWH87_01665.
14. trans-Dec-2-enoyl-CoA <=> (S)-Hydroxydecanoyl-CoA. (S)-Hydroxydecanoyl-CoA <=> trans-Dec-2-enoyl-CoA + H2O (R04744, EC 4.2.1.17). Catalysed by enoyl-CoA hydratase: ABWH87_02290; 3-hydroxyacyl-CoA dehydrogenase / enoyl-CoA hydratase / 3-hydroxybutyryl-CoA epimerase: ABWH87_00420.
15. (S)-Hydroxydecanoyl-CoA <=> 3-Oxodecanoyl-CoA. (S)-Hydroxydecanoyl-CoA + NAD+ <=> 3-Oxodecanoyl-CoA + NADH + H+ (R04743, EC 1.1.1.35). Catalysed by 3-hydroxyacyl-CoA dehydrogenase: ABWH87_10245, ABWH87_13170.
16. 3-Oxodecanoyl-CoA <=> Octanoyl-CoA + Acetyl-CoA. Reaction R03778. No gene is listed for this step.
17. Octanoyl-CoA => trans-Oct-2-enoyl-CoA. Octanoyl-CoA + FAD <=> trans-Oct-2-enoyl-CoA + FADH2 (R03777, EC 1.3.8.7, 1.3.8.8). Catalysed by acyl-CoA dehydrogenase: ABWH87_06560, ABWH87_13140; long-chain-acyl-CoA dehydrogenase: ABWH87_01665.
18. trans-Oct-2-enoyl-CoA <=> (S)-3-Hydroxyoctanoyl-CoA. (S)-3-Hydroxyoctanoyl-CoA <=> trans-Oct-2-enoyl-CoA + H2O (R04746, EC 4.2.1.17). Catalysed by enoyl-CoA hydratase: ABWH87_02290; 3-hydroxyacyl-CoA dehydrogenase / enoyl-CoA hydratase / 3-hydroxybutyryl-CoA epimerase: ABWH87_00420.
19. (S)-3-Hydroxyoctanoyl-CoA <=> 3-Oxooctanoyl-CoA. (S)-3-Hydroxyoctanoyl-CoA + NAD+ <=> 3-Oxooctanoyl-CoA + NADH + H+ (R04745, EC 1.1.1.35). Catalysed by 3-hydroxyacyl-CoA dehydrogenase / enoyl-CoA hydratase / 3-hydroxybutyryl-CoA epimerase: ABWH87_00420; 3-hydroxyacyl-CoA dehydrogenase: ABWH87_10245, ABWH87_13170.
20. 3-Oxooctanoyl-CoA <=> Hexanoyl-CoA + Acetyl-CoA. Reaction R04747. No gene is listed for this step.
21. Hexanoyl-CoA => trans-Hex-2-enoyl-CoA. Hexanoyl-CoA + FAD <=> trans-Hex-2-enoyl-CoA + FADH2 (R04751, EC 1.3.8.7, 1.3.8.8). Catalysed by acyl-CoA dehydrogenase: ABWH87_06560, ABWH87_13140; long-chain-acyl-CoA dehydrogenase: ABWH87_01665.
22. trans-Hex-2-enoyl-CoA <=> (S)-Hydroxyhexanoyl-CoA. (S)-Hydroxyhexanoyl-CoA <=> trans-Hex-2-enoyl-CoA + H2O (R04749, EC 4.2.1.17). Catalysed by enoyl-CoA hydratase: ABWH87_02290; 3-hydroxyacyl-CoA dehydrogenase / enoyl-CoA hydratase / 3-hydroxybutyryl-CoA epimerase: ABWH87_00420.
23. (S)-Hydroxyhexanoyl-CoA <=> 3-Oxohexanoyl-CoA. (S)-Hydroxyhexanoyl-CoA + NAD+ <=> 3-Oxohexanoyl-CoA + NADH + H+ (R04748, EC 1.1.1.35). Catalysed by 3-hydroxyacyl-CoA dehydrogenase / enoyl-CoA hydratase / 3-hydroxybutyryl-CoA epimerase: ABWH87_00420; 3-hydroxyacyl-CoA dehydrogenase: ABWH87_10245, ABWH87_13170.
24. 3-Oxohexanoyl-CoA <=> Butanoyl-CoA + Acetyl-CoA. Acetyl-CoA + Butanoyl-CoA <=> CoA + 3-Oxohexanoyl-CoA (R01177, EC 2.3.1.9). Catalysed by acetyl-CoA C-acetyltransferase: ABWH87_00425, ABWH87_01270, ABWH87_03035, ABWH87_15735, ABWH87_16435.
25. Butanoyl-CoA => Crotonoyl-CoA. Butanoyl-CoA + FAD <=> FADH2 + Crotonoyl-CoA (R01175, EC 1.3.8.7). Catalysed by acyl-CoA dehydrogenase: ABWH87_06560, ABWH87_13140.
26. Crotonoyl-CoA <=> (S)-3-Hydroxybutanoyl-CoA. (S)-3-Hydroxybutanoyl-CoA <=> Crotonoyl-CoA + H2O (R03026, EC 4.2.1.17). Catalysed by enoyl-CoA hydratase: ABWH87_02290; 3-hydroxyacyl-CoA dehydrogenase / enoyl-CoA hydratase / 3-hydroxybutyryl-CoA epimerase: ABWH87_00420.
27. (S)-3-Hydroxybutanoyl-CoA <=> Acetoacetyl-CoA. (S)-3-Hydroxybutanoyl-CoA + NAD+ <=> Acetoacetyl-CoA + NADH + H+ (R01975, EC 1.1.1.35). Catalysed by 3-hydroxyacyl-CoA dehydrogenase / enoyl-CoA hydratase / 3-hydroxybutyryl-CoA epimerase: ABWH87_00420; 3-hydroxyacyl-CoA dehydrogenase: ABWH87_10245, ABWH87_13170.
28. Acetoacetyl-CoA <=> Acetyl-CoA. 2 Acetyl-CoA <=> CoA + Acetoacetyl-CoA (R00238, EC 2.3.1.9). Catalysed by acetyl-CoA C-acetyltransferase: ABWH87_00425, ABWH87_01270, ABWH87_03035, ABWH87_15735, ABWH87_16435.

Further reactions
- Hexadecanoic acid <=> Palmitoyl-CoA. ATP + Hexadecanoic acid + CoA <=> AMP + Palmitoyl-CoA + Diphosphate (R01280, EC 6.2.1.3). Catalysed by long-chain-fatty-acid---CoA ligase: ABWH87_02585, ABWH87_12390, ABWH87_14650.
- (S)-3-Hydroxybutanoyl-CoA <=> (R)-3-Hydroxybutanoyl-CoA (R03276, EC 5.1.2.3). Catalysed by 3-hydroxyacyl-CoA dehydrogenase / enoyl-CoA hydratase / 3-hydroxybutyryl-CoA epimerase: ABWH87_00420.
- Acyl-carrier protein + Long-chain fatty acid <=> Long-chain acyl-[acyl-carrier protein]. ATP + Long-chain fatty acid + Acyl-carrier protein <=> AMP + Diphosphate + Long-chain acyl-[acyl-carrier protein] (R01406, EC 6.2.1.20). Catalysed by acyl-[acyl-carrier-protein]-phospholipid O-acyltransferase / long-chain-fatty-acid--[acyl-carrier-protein] ligase: ABWH87_05030.
- Glutaryl-CoA => Crotonoyl-CoA. Glutaryl-CoA + FAD <=> FADH2 + Crotonoyl-CoA + CO2 (R02487, EC 1.3.8.6). Catalysed by glutaryl-CoA dehydrogenase: ABWH87_10705, ABWH87_13165.
- Primary alcohol <=> Aldehyde. Primary alcohol + NAD+ <=> Aldehyde + NADH + H+ (R00623, EC 1.1.1.1). Catalysed by S-(hydroxymethyl)glutathione dehydrogenase / alcohol dehydrogenase: ABWH87_04535.
- Aldehyde <=> Fatty acid. Aldehyde + NAD+ + H2O <=> Fatty acid + NADH + H+ (R00631, EC 1.2.1.3). Catalysed by aldehyde dehydrogenase (NAD+): ABWH87_00615, ABWH87_02200, ABWH87_02880, ABWH87_03175, ABWH87_14710.
- Fatty acid => omega-Hydroxy fatty acid. Fatty acid + Oxygen + 2 Reduced rubredoxin + 2 H+ <=> omega-Hydroxy fatty acid + 2 Oxidized rubredoxin + H2O (R01347, EC 1.14.15.3). Catalysed by alkane 1-monooxygenase: ABWH87_04905.
- Oxidized rubredoxin => Reduced rubredoxin. 2 Reduced rubredoxin + NAD+ + H+ <=> 2 Oxidized rubredoxin + NADH (R02000, EC 1.18.1.3). Catalysed by 3-phenylpropionate/trans-cinnamate dioxygenase ferredoxin reductase component: ABWH87_03805.
- Reduced rubredoxin + Alkane => Primary alcohol + Oxidized rubredoxin. Alkane + 2 Reduced rubredoxin + Oxygen + 2 H+ <=> 2 Oxidized rubredoxin + Primary alcohol + H2O (R02281, EC 1.14.15.3). Catalysed by alkane 1-monooxygenase: ABWH87_04905.

Other genes on the map
- ABWH87_11380

Modules complete in this genome
- beta-Oxidation, acyl-CoA synthesis (M00086)
